LPS lipid A biosynthesis in Dokdonella koreensis DS-123

Class: Bacterial outer membrane biogenesis. Proteins placed by automatic annotation (unreviewed entries).

Member: glucosamine-1-phosphate N-acetyltransferase (EC 2.3.1.157); UDP-N-acetylglucosamine diphosphorylase (EC 2.7.7.23). Genes: glmU (I596_581, A0A167GJ66)
  alpha-D-glucosamine 1-phosphate + acetyl-CoA = N-acetyl-alpha-D-glucosamine 1-phosphate + CoA + H(+) [RHEA:13725]
  N-acetyl-alpha-D-glucosamine 1-phosphate + UTP + H(+) = UDP-N-acetyl-alpha-D-glucosamine + diphosphate [RHEA:13509]
Member: UDP-3-O-(3-hydroxymyristoyl)glucosamine N-acyltransferase (EC 2.3.1.191). Genes: lpxD (I596_913, A0A160DSA4)
  a UDP-3-O-[(3R)-3-hydroxyacyl]-alpha-D-glucosamine + a (3R)-hydroxyacyl-[ACP] = a UDP-2-N,3-O-bis[(3R)-3-hydroxyacyl]-alpha-D-glucosamine + holo-[ACP] + H(+) [RHEA:53836]
Member: lipid-A-disaccharide synthase (EC 2.4.1.182). Genes: lpxB (I596_910, A0A160DSQ7)
  a lipid X + a UDP-2-N,3-O-bis[(3R)-3-hydroxyacyl]-alpha-D-glucosamine = a lipid A disaccharide + UDP + H(+) [RHEA:67828]
